Solute transport > primary active transport > ABC superfamily > ABC2 family
Spirodela polyrhiza, MapMan bin assignment (MapMan store resource 545)

Identifier: 24.1.3.2
Parent bin: Solute transport > primary active transport > ABC superfamily
Child terms with annotated genes: Solute transport > primary active transport > ABC superfamily > ABC2 family > subfamily ABCA transporter (4); Solute transport > primary active transport > ABC superfamily > ABC2 family > subfamily ABCG transporter (37)

Solute transport > primary active transport > ABC superfamily > ABC2 family > subfamily ABCA transporter (4):
- spipo0g0046900
- spipo3g0060100
- spipo0g0046800
- spipo3g0060000

Solute transport > primary active transport > ABC superfamily > ABC2 family > subfamily ABCG transporter (37):
spipo26g0008300, spipo21g0035400, spipo23g0028300, spipo14g0002300, spipo5g0073600, spipo0g0125700, spipo27g0017600, spipo22g0001000, spipo17g0040700, spipo7g0034300, spipo1g0040500, spipo10g0017700, spipo0g0068800, spipo12g0031500, spipo22g0000900, spipo0g0121800, spipo0g0182700, spipo12g0032500, spipo3g0071900, spipo25g0019600, spipo12g0032200, spipo3g0072000, spipo3g0062500, spipo0g0012600, spipo0g0088900,
spipo7g0033900, spipo1g0018400, spipo25g0001500, spipo0g0103300, spipo10g0017900, spipo19g0025400, spipo12g0031600, spipo3g0071700, spipo11g0010400, spipo26g0017900, spipo6g0068700, spipo10g0018000
